# Protein biosynthesis > organelle machinery > plastidial ribosome biogenesis > small ribosomal subunit proteome > component bS20c

Organism: Oryza sativa Japonica Group
Source: MapMan bin assignment (MapMan store resource 541)

Genes assigned to this bin (1):
- ASL1 (Albino Seedling Lethal1)

Identifier: 17.6.2.3.20
Parent bin: Protein biosynthesis > organelle machinery > plastidial ribosome biogenesis > small ribosomal subunit proteome
